Organism: Cucumis sativus
Source: MapMan bin assignment (MapMan store resource 536)

Genes assigned to this bin (1):
- csav3_5g039850

MapMan bin: Protein modification > phosphorylation > protein kinase (SCY1)
Identifier: 18.4.15
Parent bin: Protein modification > phosphorylation
